Pathway: Cysteine and methionine metabolism - Gemmata obscuriglobus
KEGG pathway gog00270
Organism: Gemmata obscuriglobus (Prokaryotes > Bacteria > Planctomycetota > Gemmata)
The steps and any description are KEGG's general ones. This genome's genes are matched to them by orthology.
Class: Metabolism > Amino acid metabolism

Cysteine and methionine are sulfur-containing amino acids. Cysteine is synthesized from serine through different pathways in different organism groups. In bacteria and plants, cysteine is converted from serine (via acetylserine) by transfer of hydrogen sulfide. In animals, methionine-derived homocysteine is used as sulfur source and its condensation product with serine (cystathionine) is converted to cysteine. Cysteine is metabolized to pyruvate in multiple routes. Methionine is an essential amino acid, which animals cannot synthesize. In bacteria and plants, methionine is synthesized from aspartate. S-Adenosylmethionine (SAM), synthesized from methionine and ATP, is a methyl group donor in many important transfer reactions including DNA methylation for regulation of gene expression. SAM may also be used to regenerate methionine in the methionine salvage pathway.

Methionine degradation (module M00035, complete in this genome)
Step 1: L-Methionine => S-Adenosyl-L-methionine. Orthophosphate + Diphosphate + S-Adenosyl-L-methionine <=> ATP + L-Methionine + H2O (R00177, EC 2.5.1.6). Catalysed by S-adenosylmethionine synthetase: C1280_05250.
Step 2: S-Adenosyl-L-methionine => S-Adenosyl-L-homocysteine. S-Adenosyl-L-methionine + DNA cytosine <=> S-Adenosyl-L-homocysteine + 5-Methylcytosine in DNA (R04858, EC 2.1.1.37). Catalysed by DNA (cytosine-5)-methyltransferase 1: C1280_08435, C1280_26300.
Step 3: S-Adenosyl-L-homocysteine => L-Homocysteine. S-Adenosyl-L-homocysteine + H2O <=> Adenosine + L-Homocysteine (R00192, EC 3.13.2.1). Catalysed by adenosylhomocysteinase: C1280_22360.
Step 4: L-Serine + L-Homocysteine => L-Cystathionine. L-Serine + L-Homocysteine <=> L-Cystathionine + H2O (R01290, EC 4.2.1.22). Catalysed by cystathionine beta-synthase: C1280_22715.

Cysteine biosynthesis, serine => cysteine (module M00021, complete in this genome)
Step 1: L-Serine <=> O-Acetyl-L-serine. L-Serine + Acetyl-CoA <=> O-Acetyl-L-serine + CoA (R00586, EC 2.3.1.30). Catalysed by serine O-acetyltransferase: C1280_00605.
Step 2: O-Acetyl-L-serine + Hydrogen sulfide => L-Cysteine. O-Acetyl-L-serine + Hydrogen sulfide <=> L-Cysteine + Acetate (R00897, EC 2.5.1.47). Catalysed by cysteine synthase: C1280_29790, cysK (C1280_33150).

Methionine biosynthesis, aspartate => homoserine => methionine (module M00017, partly present)
Step 1: L-Aspartate => 4-Phospho-L-aspartate. ATP + L-Aspartate <=> ADP + 4-Phospho-L-aspartate (R00480, EC 2.7.2.4). Catalysed by aspartate kinase: C1280_12920.
Step 2: 4-Phospho-L-aspartate => L-Aspartate 4-semialdehyde. L-Aspartate 4-semialdehyde + Orthophosphate + NADP+ <=> 4-Phospho-L-aspartate + NADPH + H+ (R02291, EC 1.2.1.11). Catalysed by aspartate-semialdehyde dehydrogenase: C1280_00910.
Step 3: L-Aspartate 4-semialdehyde <=> L-Homoserine. L-Homoserine + NAD+ <=> L-Aspartate 4-semialdehyde + NADH + H+ (R01773, EC 1.1.1.3). Catalysed by homoserine dehydrogenase: C1280_35555. Alternatively: L-Homoserine + NADP+ <=> L-Aspartate 4-semialdehyde + NADPH + H+ (R01775, EC 1.1.1.3). Catalysed by homoserine dehydrogenase: C1280_35555.
Step 4: L-Homoserine <=> O-Succinyl-L-homoserine. Reaction R01777. No gene is listed for this step.
Step 5: O-Succinyl-L-homoserine => L-Cystathionine. Reaction R03260. No gene is listed for this step.
Step 6: From the product of step 3: L-Homoserine => O-Phospho-L-homoserine. Reaction R01771. No gene is listed for this step.
Step 7: O-Phospho-L-homoserine => L-Cystathionine. Reaction R13363. No gene is listed for this step.
Step 8: L-Cystathionine => L-Homocysteine. Reaction R01286. No gene is listed for this step.
Step 9: L-Homocysteine => L-Methionine. 5-Methyltetrahydrofolate + L-Homocysteine <=> Tetrahydrofolate + L-Methionine (R00946, EC 2.1.1.13). Catalysed by 5-methyltetrahydrofolate--homocysteine methyltransferase: metH (C1280_29060). Alternatively: 5-Methyltetrahydropteroyltri-L-glutamate + L-Homocysteine <=> Tetrahydropteroyltri-L-glutamate + L-Methionine (R04405, EC 2.1.1.14). Catalysed by 5-methyltetrahydropteroyltriglutamate--homocysteine methyltransferase: C1280_11080.

Further reactions
* L-Cystathionine <=> L-Cysteine. L-Cystathionine + H2O <=> L-Cysteine + Ammonia + 2-Oxobutanoate (R01001, EC 4.4.1.1). Catalysed by cystathionine gamma-lyase: C1280_22735.
* 2-Oxobutanoate <=> (S)-2-Aminobutanoate. (S)-2-Aminobutanoate + 2-Oxoglutarate <=> 2-Oxobutanoate + L-Glutamate (R10991, EC 2.6.1.42). Catalysed by branched-chain amino acid aminotransferase: C1280_30515, C1280_32445, C1280_34565.
* (S)-2-Aminobutanoate => gamma-L-Glutamyl-L-2-aminobutyrate. ATP + L-Glutamate + (S)-2-Aminobutanoate <=> ADP + Orthophosphate + gamma-L-Glutamyl-L-2-aminobutyrate (R10993, EC 6.3.2.2). Catalysed by glutamate---cysteine ligase: C1280_06380.
* L-Cysteine <=> Pyruvate. L-Cysteine + H2O <=> Hydrogen sulfide + Pyruvate + Ammonia (R00782, EC 4.4.1.1). Catalysed by cystathionine gamma-lyase: C1280_22735.
* 3-Sulfino-L-alanine => 3-Sulfinylpyruvate. 3-Sulfino-L-alanine + 2-Oxoglutarate <=> 3-Sulfinylpyruvate + L-Glutamate (R02619, EC 2.6.1.1). Catalysed by aspartate aminotransferase: C1280_00935, C1280_09175, C1280_32765.
* Mercaptopyruvate => Pyruvate. Mercaptopyruvate + Thioredoxin <=> Hydrogen sulfide + Pyruvate + Thioredoxin disulfide (R03105, EC 2.8.1.2). Catalysed by thiosulfate/3-mercaptopyruvate sulfurtransferase: C1280_12435, C1280_28510.
* L-Cysteine <=> Mercaptopyruvate. L-Cysteine + 2-Oxoglutarate <=> Mercaptopyruvate + Glutamate (R00896, EC 2.6.1.1). Catalysed by aspartate aminotransferase: C1280_00935, C1280_09175, C1280_32765.
* L-Cysteate <=> 3-Sulfopyruvate. L-Cysteate + 2-Oxoglutarate <=> 3-Sulfopyruvate + L-Glutamate (R02433, EC 2.6.1.1). Catalysed by aspartate aminotransferase: C1280_00935, C1280_09175, C1280_32765.
* L-Cysteate => HSO3- + Pyruvate. L-Cysteate + H2O <=> Pyruvate + HSO3- + Ammonia (R07634, EC 4.4.1.25). Catalysed by L-cysteate sulfo-lyase: C1280_20085.
* L-Cystine => Thiocysteine. L-Cystine + H2O <=> Pyruvate + Ammonia + Thiocysteine (R02408, EC 4.4.1.1). Catalysed by cystathionine gamma-lyase: C1280_22735.
* 3-Phosphonooxypyruvate <=> 3-Phospho-D-glycerate. 3-Phospho-D-glycerate + NAD+ <=> 3-Phosphonooxypyruvate + NADH + H+ (R01513, EC 1.1.1.95). Catalysed by D-3-phosphoglycerate dehydrogenase / 2-oxoglutarate reductase: C1280_15825.
* O-Phospho-L-serine => L-Cysteine. O-Phospho-L-serine + Hydrogen sulfide <=> L-Cysteine + Orthophosphate (R07274, EC 2.5.1.47). Catalysed by cysteine synthase: C1280_29790, cysK.
* (2R)-3-Sulfolactate <=> 3-Sulfopyruvate. (2R)-3-Sulfolactate + NAD+ <=> 3-Sulfopyruvate + NADH + H+ (R07136, EC 1.1.1.37). Catalysed by malate dehydrogenase: C1280_12670.
* D-Cysteate + H2O <=> Pyruvate + HSO3- + Ammonia (R13759). Catalysed by L-cysteate sulfo-lyase: C1280_20085.

Compounds on the reference map, across all species
S-Adenosyl-L-methionine; S-Adenosyl-L-homocysteine; Pyruvate; L-Alanine; L-Aspartate; Glutathione; Sulfate; L-Serine; L-Methionine; Sulfite; L-Cysteine; 2-Oxobutanoate; L-Homocysteine; 5'-Methylthioadenosine; 3-Phospho-D-glycerate; L-Homoserine; Hydrogen sulfide; Methanethiol; L-Aspartate 4-semialdehyde; L-Cystine; L-Cysteate; 3-Sulfino-L-alanine; D-Cysteine; Mercaptopyruvate; O-Acetyl-L-serine; O-Phospho-L-serine; O-Acetyl-L-homoserine; O-Succinyl-L-homoserine; S-Adenosylmethioninamine; 4-Methylthio-2-oxobutanoic acid; 1-Aminocyclopropane-1-carboxylate; L-Homocystine; Thiocysteine; Dehydroalanine; L-Cystathionine; (S)-2-Aminobutanoate; L-Methionine S-oxide; 4-Phospho-L-aspartate; 5-Methylthio-D-ribose; N-Formylmethionine; 3-Phosphonooxypyruvate; S-Inosyl-L-homocysteine; S-Ribosyl-L-homocysteine; S-Methyl-5-thio-D-ribose 1-phosphate; S-Methyl-5-thio-D-ribulose 1-phosphate; Nicotianamine; Aminoacyl-L-methionine; S-Glutathionyl-L-cysteine; 3-Sulfinylpyruvate; 3-Sulfopyruvate; 3-Mercaptolactate; S-Sulfo-L-cysteine; Ethylene; 3-(Methylthio)propanoate; Sulfur dioxide; 1-Deoxy-D-xylulose 5-phosphate; HSO3-; (S)-3-Sulfolactate; (2R)-3-Sulfolactate; 1,2-Dihydroxy-5-(methylthio)pent-1-en-3-one; 2,3-Diketo-5-methylthiopentyl-1-phosphate; 2-Hydroxy-3-keto-5-methylthiopentenyl-1-phosphate; N-Acyl-L-homoserine lactone; 5'-S-Methyl-5'-thioinosine; gamma-L-Glutamyl-L-2-aminobutyrate; Ophthalmate; S-Methyl-1-thio-D-xylulose 5-phosphate

Modules complete in this genome
* Cysteine biosynthesis, serine => cysteine (M00021)
* Methionine degradation (M00035)
* Cysteine biosynthesis, homocysteine + serine => cysteine (M00338)

Related pathways
* Glycolysis / Gluconeogenesis; Alanine, aspartate and glutamate metabolism; Glycine, serine and threonine metabolism; Valine, leucine and isoleucine biosynthesis; Taurine and hypotaurine metabolism; Glutathione metabolism; Pyruvate metabolism; Propanoate metabolism; Pantothenate and CoA biosynthesis; Terpenoid backbone biosynthesis; Sulfur metabolism
